N-glycan degradation in Ascosphaera apis ARSEF 7405

Class: Glycan metabolism. Proteins placed by automatic annotation (unreviewed entries).

Other members. Genes: AAP_03858 (A0A162J4X8)
